Galactose metabolism in Bifidobacterium tsurumiense

Class: Carbohydrate metabolism. Proteins placed by automatic annotation (unreviewed entries).

Member: UDP-glucose--hexose-1-phosphate uridylyltransferase (EC 2.7.7.12). Genes: galT (BITS_0548, A0A087EKB2)
  alpha-D-galactose 1-phosphate + UDP-alpha-D-glucose = alpha-D-glucose 1-phosphate + UDP-alpha-D-galactose [RHEA:13989]
Member: UDP-glucose 4-epimerase (EC 5.1.3.2). Genes: BITS_1688 (A0A087EBI9), BITS_0547 (A0A087EKB1)
  UDP-alpha-D-glucose = UDP-alpha-D-galactose [RHEA:22168]
Other members. Genes: BITS_0480 (A0A087EK54)
